Sphingolipid metabolism in Venturia nashicola

Class: Lipid metabolism. Proteins placed by automatic annotation (unreviewed entries).

Member: sphingolipid 4-desaturase (EC 1.14.19.17). Genes: E6O75_ATG01641 (A0A4Z1NLI6)
  an N-acylsphinganine + 2 Fe(II)-[cytochrome b5] + O2 + 2 H(+) = an N-acylsphing-4-enine + 2 Fe(III)-[cytochrome b5] + 2 H2O [RHEA:46544]
Other members. Genes: E6O75_ATG02027 (A0A4Z1P2B3), E6O75_ATG11055 (A0A4Z1PBQ0), E6O75_ATG02591 (A0A4Z1PFY4)
